Organism: Podilymbus podiceps. Proteins placed by automatic annotation (unreviewed entries).

Member: long-chain-acyl-CoA dehydrogenase (EC 1.3.8.8). Genes: Acadl (PODPOD_R05271, A0A7L0T679)
  hexanoyl-CoA + oxidized [electron-transfer flavoprotein] + H(+) = (2E)-hexenoyl-CoA + reduced [electron-transfer flavoprotein] [RHEA:43464]
  oxidized [electron-transfer flavoprotein] + hexadecanoyl-CoA + H(+) = (2E)-hexadecenoyl-CoA + reduced [electron-transfer flavoprotein] [RHEA:43448]
  tetradecanoyl-CoA + oxidized [electron-transfer flavoprotein] + H(+) = (2E)-tetradecenoyl-CoA + reduced [electron-transfer flavoprotein] [RHEA:47316]
  dodecanoyl-CoA + oxidized [electron-transfer flavoprotein] + H(+) = (2E)-dodecenoyl-CoA + reduced [electron-transfer flavoprotein] [RHEA:47296]
  decanoyl-CoA + oxidized [electron-transfer flavoprotein] + H(+) = (2E)-decenoyl-CoA + reduced [electron-transfer flavoprotein] [RHEA:48176]
  octanoyl-CoA + oxidized [electron-transfer flavoprotein] + H(+) = (2E)-octenoyl-CoA + reduced [electron-transfer flavoprotein] [RHEA:48180]
  oxidized [electron-transfer flavoprotein] + (9Z)-octadecenoyl-CoA + H(+) = (2E,9Z)-octadecadienoyl-CoA + reduced [electron-transfer flavoprotein] [RHEA:47300]
  eicosanoyl-CoA + oxidized [electron-transfer flavoprotein] + H(+) = (2E)-eicosenoyl-CoA + reduced [electron-transfer flavoprotein] [RHEA:47236]
  octadecanoyl-CoA + oxidized [electron-transfer flavoprotein] + H(+) = (2E)-octadecenoyl-CoA + reduced [electron-transfer flavoprotein] [RHEA:47240]
  a long-chain 2,3-saturated fatty acyl-CoA + oxidized [electron-transfer flavoprotein] + H(+) = a long-chain (2E)-enoyl-CoA + reduced [electron-transfer flavoprotein] [RHEA:17721]
  docosanoyl-CoA + oxidized [electron-transfer flavoprotein] + H(+) = (2E)-docosenoyl-CoA + reduced [electron-transfer flavoprotein] [RHEA:47228]
  (5Z)-tetradecenoyl-CoA + oxidized [electron-transfer flavoprotein] + H(+) = (2E,5Z)-tetradecadienoyl-CoA + reduced [electron-transfer flavoprotein] [RHEA:47448]
  tetracosanoyl-CoA + oxidized [electron-transfer flavoprotein] + H(+) = (2E)-tetracosenoyl-CoA + reduced [electron-transfer flavoprotein] [RHEA:47232]
Member: medium-chain acyl-CoA dehydrogenase (EC 1.3.8.7). Genes: Acadm (PODPOD_R02730, A0A7L0TIW5)
  hexanoyl-CoA + oxidized [electron-transfer flavoprotein] + H(+) = (2E)-hexenoyl-CoA + reduced [electron-transfer flavoprotein] [RHEA:43464]
  tetradecanoyl-CoA + oxidized [electron-transfer flavoprotein] + H(+) = (2E)-tetradecenoyl-CoA + reduced [electron-transfer flavoprotein] [RHEA:47316]
  oxidized [electron-transfer flavoprotein] + hexadecanoyl-CoA + H(+) = (2E)-hexadecenoyl-CoA + reduced [electron-transfer flavoprotein] [RHEA:43448]
  dodecanoyl-CoA + oxidized [electron-transfer flavoprotein] + H(+) = (2E)-dodecenoyl-CoA + reduced [electron-transfer flavoprotein] [RHEA:47296]
  a medium-chain 2,3-saturated fatty acyl-CoA + oxidized [electron-transfer flavoprotein] + H(+) = a medium-chain (2E)-enoyl-CoA + reduced [electron-transfer flavoprotein] [RHEA:14477]
  pentanoyl-CoA + oxidized [electron-transfer flavoprotein] + H(+) = (2E)-pentenoyl-CoA + reduced [electron-transfer flavoprotein] [RHEA:43456]
  decanoyl-CoA + oxidized [electron-transfer flavoprotein] + H(+) = (2E)-decenoyl-CoA + reduced [electron-transfer flavoprotein] [RHEA:48176]
  octanoyl-CoA + oxidized [electron-transfer flavoprotein] + H(+) = (2E)-octenoyl-CoA + reduced [electron-transfer flavoprotein] [RHEA:48180]

Pathway: mitochondrial fatty acid beta-oxidation (lipid metabolism) in Podilymbus podiceps.
